Organism: Physcomitrium patens
Source: MapMan bin assignment (PLAZA 5.0)

Genes assigned to this bin (2):
- LOC112288486 (suppressor of mec-8 and unc-52 protein homolog 1)
- LOC112284208 (suppressor of mec-8 and unc-52 protein homolog 1)

MapMan bin: RNA processing > pre-mRNA splicing > spliceosome-associated non-snRNP factor activities > SMU splicing factor complex > component SMU1
Identifier: 16.2.6.10.1
Parent bin: RNA processing > pre-mRNA splicing > spliceosome-associated non-snRNP factor activities > SMU splicing factor complex
